Regulon: Cagra.1138s0003 targets
Species: Capsella grandiflora
Database: PlantRegMap
Method: promoter motif matches that lie in conserved elements or pass the FunTFBS conservation filter

Targets with a functional binding site (FunTFBS) (9):
Cagra.0120s0001 Cagra.4138s0013 Cagra.1960s0010 Cagra.2406s0001 Cagra.0104s0007 Cagra.0316s0027 Cagra.0084s0016 Cagra.0834s0055 Cagra.0824s0064

Targets with a motif in a conserved element (31):
Cagra.0077s0019, Cagra.0084s0077, Cagra.0096s0037, Cagra.0114s0003, Cagra.0248s0092, Cagra.0352s0031, Cagra.0434s0050, Cagra.0434s0051, Cagra.0483s0062, Cagra.0650s0003, Cagra.0716s0002, Cagra.0751s0029, Cagra.0812s0002, Cagra.0884s0003, Cagra.10637s0002, Cagra.10637s0003, Cagra.1508s0010, Cagra.1549s0008, Cagra.16070s0002, Cagra.1629s0041, Cagra.1742s0041, Cagra.1873s0001, Cagra.1968s0076, Cagra.21986s0005, Cagra.2240s0048,
Cagra.2519s0036, Cagra.2552s0013, Cagra.3527s0057, Cagra.4894s0012, Cagra.4894s0013, Cagra.6254s0005
